Organism: Polynucleobacter antarcticus. Proteins placed by automatic annotation (unreviewed entries).

Member: apolipoprotein N-acyltransferase (EC 2.3.1.269). Genes: lnt (DCO16_10030, A0A6M9PM69)
  N-terminal S-1,2-diacyl-sn-glyceryl-L-cysteinyl-[lipoprotein] + a glycerophospholipid = N-acyl-S-1,2-diacyl-sn-glyceryl-L-cysteinyl-[lipoprotein] + a 2-acyl-sn-glycero-3-phospholipid + H(+) [RHEA:48228]

Pathway: lipoprotein biosynthesis (N-acyl transfer) (protein modification) in Polynucleobacter antarcticus.
